Organism: Spirodela polyrhiza
Source: MapMan bin assignment (MapMan store resource 545)

Primary active (130):
spipo3g0025000 spipo23g0038000 spipo26g0017900 spipo12g0056200 spipo2g0098500 spipo4g0114700 spipo23g0028300 spipo19g0019500 spipo0g0114800 spipo7g0043000 spipo0g0088900 spipo3g0060100 spipo21g0035400 spipo7g0066500 spipo0g0173900 spipo3g0072000 spipo5g0047700 spipo0g0121800 spipo5g0003300 spipo3g0036000 spipo12g0031600 spipo9g0010100 spipo12g0032200 spipo26g0010800 spipo27g0017600
spipo13g0044000 spipo1g0101500 spipo26g0017200 spipo10g0009400 spipo7g0036000 spipo24g0001400 spipo19g0025400 spipo1g0105500 spipo17g0040700 spipo0g0182700 spipo12g0059300 spipo21g0003900 spipo10g0038600 spipo3g0071700 spipo31g0011200 spipo3g0035900 spipo3g0104500 spipo13g0009800 spipo3g0014100 spipo27g0008300 spipo3g0063300 spipo4g0060600 spipo7g0062300 spipo23g0028000 spipo1g0096100
spipo3g0008200 spipo5g0068300 spipo23g0025300 spipo5g0001800 spipo5g0021800 spipo17g0034700 spipo32g0011200 spipo10g0017700 spipo8g0019500 spipo21g0026800 spipo2g0039300 spipo0g0125700 spipo12g0008000 spipo3g0006300 spipo15g0011300 spipo0g0045700 spipo6g0068700 spipo11g0010400 spipo19g0037400 spipo0g0012600 spipo19g0037200 spipo1g0018400 spipo6g0067000 spipo2g0083900 spipo25g0019600
spipo11g0053800 spipo3g0060000 spipo12g0032500 spipo0g0109300 spipo3g0006200 spipo7g0034300 spipo18g0000900 spipo3g0071900 spipo1g0040500 spipo0g0141900 spipo22g0034900 spipo12g0046300 spipo7g0022400 spipo2g0032700 spipo0g0046900 spipo0g0103300 spipo0g0046800 spipo26g0008300 spipo4g0100800 spipo1g0016600 spipo10g0017900 spipo6g0032000 spipo2g0033700 spipo27g0008400 spipo8g0005800
spipo2g0059700 spipo0g0070500 spipo12g0033200 spipo21g0035300 spipo22g0000900 spipo5g0073600 spipo25g0001500 spipo3g0062500 spipo0g0068800 spipo27g0020200 spipo13g0057400 spipo27g0005500 spipo12g0031500 spipo1g0012700 spipo13g0057700 spipo29g0011400 spipo5g0065400 spipo17g0001800 spipo10g0018000 spipo9g0041800 spipo7g0033900 spipo1g0026900 spipo14g0002300 spipo26g0010600 spipo31g0003300
spipo15g0047300 spipo4g0034200 spipo22g0001000 spipo12g0004000 spipo1g0105600

Carrier-mediated (502):
spipo5g0016900, spipo5g0024100, spipo4g0106600, spipo4g0109800, spipo4g0106300, spipo13g0024000, spipo4g0106400, spipo9g0044900, spipo2g0051900, spipo0g0188200, spipo3g0070900, spipo0g0052600, spipo0g0175500, spipo23g0003700, spipo15g0026400, spipo7g0002800, spipo13g0007000, spipo12g0022700, spipo8g0027700, spipo4g0097700, spipo10g0000500, spipo6g0012100, spipo3g0069600, spipo4g0105600, spipo12g0038100,
spipo12g0010400, spipo2g0097000, spipo1g0001100, spipo11g0022000, spipo22g0032600, spipo3g0016900, spipo9g0051100, spipo23g0001900, spipo7g0049600, spipo12g0022500, spipo9g0017400, spipo31g0007800, spipo11g0052800, spipo23g0007900, spipo12g0003400, spipo2g0106300, spipo1g0101900, spipo0g0040100, spipo9g0006000, spipo14g0009000, spipo4g0094000, spipo2g0064700, spipo0g0180100, spipo8g0004200, spipo16g0038600,
spipo20g0009700, spipo0g0107900, spipo26g0012000, spipo22g0023600, spipo29g0015700, spipo1g0080900, spipo19g0019900, spipo15g0043200, spipo21g0000900, spipo23g0001800, spipo2g0072600, spipo3g0101600, spipo7g0015700, spipo2g0100000, spipo17g0029700, spipo4g0063900, spipo22g0033100, spipo3g0017100, spipo16g0022700, spipo29g0013800, spipo6g0043500, spipo23g0025800, spipo31g0010500, spipo22g0027500, spipo11g0009400,
spipo5g0035300, spipo2g0100500, spipo29g0015000, spipo2g0018700, spipo15g0027400, spipo6g0060600, spipo23g0007700, spipo6g0053500, spipo16g0038500, spipo0g0104300, spipo3g0060700, spipo12g0030600, spipo14g0039000, spipo4g0101100, spipo26g0003600, spipo22g0016400, spipo4g0106500, spipo5g0000400, spipo1g0054800, spipo0g0005900, spipo6g0032200, spipo16g0018800, spipo27g0011500, spipo4g0110800, spipo1g0107400,
spipo5g0067900, spipo24g0014600, spipo4g0069600, spipo3g0048500, spipo4g0060900, spipo1g0097600, spipo1g0009100, spipo3g0068900, spipo0g0102300, spipo11g0024000, spipo1g0101800, spipo2g0101900, spipo4g0032800, spipo29g0019100, spipo16g0051300, spipo7g0046500, spipo17g0019500, spipo12g0010100, spipo20g0028400, spipo12g0033400, spipo3g0032800, spipo9g0011000, spipo4g0104600, spipo14g0049500, spipo29g0014900,
spipo2g0086100, spipo8g0006500, spipo1g0085300, spipo0g0153100, spipo0g0067200, spipo20g0025300, spipo16g0005400, spipo0g0112000, spipo5g0013500, spipo22g0016300, spipo4g0091500, spipo14g0039300, spipo6g0057700, spipo14g0034000, spipo0g0015200, spipo2g0114400, spipo23g0037300, spipo20g0028500, spipo5g0034200, spipo29g0019500, spipo14g0021400, spipo10g0054200, spipo4g0106700, spipo4g0105800, spipo9g0028600,
spipo4g0103200, spipo3g0017300, spipo0g0112200, spipo8g0057400, spipo6g0053800, spipo15g0011600, spipo17g0047200, spipo6g0053700, spipo6g0053900, spipo21g0031300, spipo0g0042600, spipo18g0038300, spipo1g0014200, spipo23g0037600, spipo0g0000700, spipo2g0025700, spipo11g0001300, spipo17g0028000, spipo19g0007100, spipo13g0001800, spipo1g0071700, spipo20g0025100, spipo22g0028300, spipo7g0028500, spipo13g0011900,
spipo17g0018800, spipo4g0104400, spipo16g0026200, spipo23g0038600, spipo31g0007400, spipo22g0038300, spipo4g0094600, spipo7g0040500, spipo2g0083300, spipo25g0013200, spipo26g0000700, spipo3g0108400, spipo16g0039500, spipo0g0150000, spipo0g0087400, spipo19g0019200, spipo5g0072500, spipo18g0015600, spipo18g0035900, spipo0g0056200, spipo0g0096200, spipo0g0188700, spipo28g0026200, spipo1g0006000, spipo3g0002000,
spipo29g0027600, spipo6g0069700, spipo22g0039100, spipo2g0013500, spipo2g0103600, spipo9g0060700, spipo7g0041100, spipo1g0016700, spipo3g0094500, spipo3g0017200, spipo22g0042500, spipo9g0057100, spipo16g0043400, spipo21g0008300, spipo29g0016300, spipo26g0021300, spipo21g0015800, spipo18g0026300, spipo19g0017400, spipo7g0056000, spipo22g0041500, spipo2g0126600, spipo4g0105100, spipo13g0001700, spipo2g0057800,
spipo5g0035400, spipo29g0026800, spipo28g0008700, spipo8g0029500, spipo18g0035600, spipo4g0043200, spipo17g0013300, spipo1g0065300, spipo7g0042500, spipo16g0039000, spipo3g0095000, spipo5g0069400, spipo0g0074900, spipo16g0006600, spipo7g0058800, spipo1g0114700, spipo4g0104200, spipo7g0042000, spipo17g0027900, spipo9g0010800, spipo2g0065600, spipo15g0010800, spipo2g0100400, spipo2g0009900, spipo8g0010300,
spipo0g0036600, spipo30g0006000, spipo2g0075100, spipo7g0067700, spipo5g0032600, spipo4g0115600, spipo20g0012700, spipo3g0113300, spipo21g0010500, spipo10g0028900, spipo11g0051900, spipo15g0041800, spipo8g0060200, spipo11g0012500, spipo11g0053700, spipo16g0039800, spipo5g0009100, spipo31g0003000, spipo2g0079300, spipo24g0020000, spipo0g0181500, spipo8g0037200, spipo20g0001300, spipo11g0047900, spipo10g0003400,
spipo6g0040400, spipo12g0011100, spipo22g0029100, spipo8g0065400, spipo29g0011300, spipo7g0067000, spipo25g0014800, spipo2g0073000, spipo13g0004600, spipo5g0029200, spipo22g0045000, spipo9g0021300, spipo0g0149400, spipo13g0040200, spipo11g0060400, spipo29g0022900, spipo17g0029900, spipo16g0009700, spipo7g0017500, spipo6g0061100, spipo3g0075900, spipo22g0027000, spipo14g0010600, spipo13g0031500, spipo0g0001400,
spipo27g0017300, spipo8g0025200, spipo14g0053800, spipo2g0102000, spipo5g0044500, spipo21g0007900, spipo4g0003200, spipo1g0071600, spipo20g0025400, spipo16g0012900, spipo14g0013700, spipo1g0096400, spipo10g0040100, spipo21g0020300, spipo21g0014000, spipo19g0033900, spipo32g0000800, spipo16g0028400, spipo0g0037100, spipo15g0022600, spipo1g0054100, spipo22g0043000, spipo8g0031900, spipo28g0009800, spipo5g0063000,
spipo7g0067300, spipo4g0104700, spipo21g0026400, spipo28g0006100, spipo0g0097800, spipo1g0043000, spipo6g0036300, spipo6g0054000, spipo24g0002500, spipo6g0053600, spipo5g0044700, spipo18g0028800, spipo3g0000800, spipo18g0023300, spipo8g0061800, spipo31g0013200, spipo29g0014800, spipo0g0133900, spipo5g0065500, spipo10g0003000, spipo23g0005200, spipo10g0040200, spipo22g0014900, spipo3g0102300, spipo5g0070900,
spipo8g0056400, spipo28g0021100, spipo23g0008200, spipo4g0033300, spipo6g0003900, spipo4g0059100, spipo7g0053700, spipo27g0004700, spipo3g0114000, spipo6g0053400, spipo27g0011800, spipo16g0016900, spipo21g0034100, spipo11g0021700, spipo20g0025500, spipo23g0008100, spipo10g0048800, spipo26g0014700, spipo12g0062300, spipo7g0056500, spipo2g0106800, spipo6g0060500, spipo3g0023400, spipo13g0007300, spipo8g0028500,
spipo11g0047400, spipo0g0005400, spipo10g0049200, spipo13g0001000, spipo14g0049800, spipo20g0007700, spipo1g0077300, spipo0g0088000, spipo5g0008400, spipo17g0041700, spipo9g0010900, spipo16g0007000, spipo12g0024700, spipo14g0024900, spipo0g0103400, spipo19g0023900, spipo25g0004700, spipo4g0106100, spipo12g0059500, spipo24g0002900, spipo9g0033300, spipo17g0015100, spipo20g0011700, spipo13g0012800, spipo3g0098800,
spipo13g0035900, spipo0g0040200, spipo28g0017000, spipo10g0030000, spipo4g0046200, spipo4g0104300, spipo26g0014600, spipo4g0047500, spipo32g0011100, spipo15g0042000, spipo4g0105700, spipo0g0190000, spipo9g0031700, spipo14g0002000, spipo20g0028600, spipo0g0174800, spipo14g0035200, spipo11g0036900, spipo17g0015700, spipo4g0105000, spipo13g0035000, spipo12g0002700, spipo8g0029400, spipo22g0012100, spipo7g0052500,
spipo3g0039800, spipo11g0057800, spipo19g0012500, spipo21g0013600, spipo9g0021500, spipo14g0018900, spipo1g0022900, spipo3g0081700, spipo0g0014400, spipo28g0003700, spipo8g0018100, spipo7g0010300, spipo2g0059000, spipo10g0042700, spipo23g0003300, spipo19g0015100, spipo4g0105200, spipo2g0094400, spipo12g0001800, spipo0g0015500, spipo3g0088800, spipo6g0039900, spipo28g0021600, spipo4g0106200, spipo4g0044500,
spipo17g0013400, spipo1g0020200, spipo27g0018500, spipo21g0041700, spipo6g0013400, spipo20g0012600, spipo5g0034800, spipo26g0025500, spipo2g0017000, spipo12g0048700, spipo0g0014500, spipo1g0039400, spipo5g0057500, spipo6g0076500, spipo2g0060300, spipo7g0041000, spipo1g0036800, spipo30g0011100, spipo2g0125200, spipo0g0158400, spipo23g0008400, spipo2g0041200, spipo27g0020600, spipo1g0093700, spipo28g0021300,
spipo23g0026400, spipo22g0011900, spipo22g0043400, spipo26g0006800, spipo6g0027500, spipo4g0103800, spipo15g0031400, spipo22g0035900, spipo20g0022300, spipo4g0104900, spipo13g0020600, spipo0g0000800, spipo3g0055800, spipo0g0135600, spipo19g0020700, spipo2g0014900, spipo5g0050700, spipo13g0034800, spipo1g0074800, spipo25g0000900, spipo23g0041700, spipo10g0046000, spipo1g0047100, spipo30g0016000, spipo0g0104400,
spipo9g0015100, spipo32g0010500

Channels (120):
spipo2g0085600, spipo4g0101200, spipo5g0048900, spipo13g0009300, spipo3g0111800, spipo0g0186300, spipo11g0041200, spipo16g0054600, spipo29g0007000, spipo3g0047500, spipo0g0118300, spipo8g0068300, spipo0g0030200, spipo1g0070100, spipo17g0042100, spipo1g0003200, spipo17g0019300, spipo4g0015700, spipo1g0083100, spipo17g0033500, spipo12g0052500, spipo1g0083200, spipo13g0042200, spipo8g0044000, spipo5g0007900,
spipo20g0009800, spipo1g0011000, spipo8g0031700, spipo27g0008900, spipo12g0046900, spipo17g0026700, spipo14g0052100, spipo23g0025000, spipo9g0031600, spipo4g0002700, spipo23g0004200, spipo6g0020100, spipo29g0027300, spipo3g0011300, spipo17g0039800, spipo3g0050200, spipo7g0016000, spipo2g0056400, spipo25g0002300, spipo0g0098300, spipo7g0047500, spipo10g0054000, spipo2g0056500, spipo4g0002900, spipo19g0031700,
spipo2g0121300, spipo28g0017500, spipo25g0000400, spipo23g0010200, spipo8g0067700, spipo23g0010100, spipo5g0038600, spipo2g0090900, spipo5g0070700, spipo4g0001400, spipo2g0113800, spipo29g0007100, spipo1g0104400, spipo8g0046100, spipo21g0029300, spipo10g0014200, spipo2g0049700, spipo6g0054200, spipo3g0051300, spipo5g0049000, spipo0g0150600, spipo20g0014300, spipo14g0028300, spipo28g0016600, spipo17g0028500,
spipo2g0058400, spipo3g0018700, spipo0g0098400, spipo0g0182500, spipo16g0054500, spipo17g0045100, spipo9g0024500, spipo2g0093400, spipo26g0001300, spipo23g0038900, spipo21g0006200, spipo5g0007800, spipo11g0018900, spipo17g0028800, spipo26g0001200, spipo2g0056600, spipo28g0017400, spipo2g0048500, spipo11g0061300, spipo1g0068000, spipo5g0008000, spipo3g0113600, spipo8g0069400, spipo11g0033800, spipo12g0052600,
spipo26g0021700, spipo29g0029700, spipo10g0011700, spipo4g0108400, spipo3g0011200, spipo11g0024200, spipo8g0068400, spipo28g0016900, spipo5g0008200, spipo0g0130700, spipo14g0042100, spipo5g0007700, spipo22g0043600, spipo27g0002900, spipo1g0083300, spipo4g0114100, spipo8g0005400, spipo29g0027200, spipo18g0028600, spipo2g0080200

Porins (11):
spipo0g0076700, spipo12g0038000, spipo14g0007100, spipo1g0053500, spipo1g0073300, spipo3g0103000, spipo3g0104400, spipo5g0006000, spipo5g0060300, spipo9g0020300, spipo9g0048400

MapMan bin: Solute transport
Identifier: 24
Child terms with annotated genes: Solute transport > primary active transport (130); Solute transport > carrier-mediated transport (502); Solute transport > channels (120); Solute transport > porins (11)
